Pathway: Bacterial secretion system - Escherichia coli BL21(DE3)
KEGG pathway ebl03070
Organism: Escherichia coli BL21(DE3) (Prokaryotes > Bacteria > Enterobacteria > Escherichia)
Genes are placed on KEGG's reference pathway by orthology. The organism may not use every step.
Class: Environmental Information Processing > Membrane transport

[Genes]
yghF (ECD_02839): general secretion pathway protein C [K02452]
gspC (ECD_03175): general secretion pathway protein C [K02452]
ECD_02838: general secretion pathway protein D [K02453]
gspD (ECD_03176): general secretion pathway protein D [K02453]
ECD_02837: putative type II secretion protein GspE [K02454; EC 7.4.2.8]
gspE (ECD_03177): general secretory pathway component, cryptic [K02454; EC 7.4.2.8]
ECD_02836: general secretion pathway protein F [K02455]
gspF (ECD_03178): general secretion pathway protein F [K02455]
ECD_02835: general secretion pathway protein G [K02456]
gspG (ECD_03179): general secretion pathway protein G [K02456]
ECD_02834: general secretion pathway protein H [K02457]
gspH (ECD_03180): general secretion pathway protein H [K02457]
ECD_02833: general secretion pathway protein I [K02458]
gspI (ECD_03181): general secretion pathway protein I [K02458]
ECD_02832: general secretion pathway protein J [K02459]
gspJ (ECD_03182): general secretion pathway protein J [K02459]
ECD_02831: general secretion pathway protein K [K02460]
gspK (ECD_03183): general secretion pathway protein K [K02460]
gspL (ECD_03184): general secretion pathway protein L [K02461]
yghD (ECD_02829): general secretion pathway protein M [K02462]
gspM (ECD_03185): general secretion pathway protein M [K02462]
gspO (ECD_03186): bifunctional prepilin leader peptidase/methylase [K02464; EC 3.4.23.43, 2.1.1.-]
secA (ECD_00099): preprotein translocase subunit, ATPase [K03070; EC 7.4.2.8]
secB (ECD_03467): preprotein translocase subunit SecB [K03071]
secD (ECD_00356): preprotein translocase subunit SecD [K03072]
secE (ECD_03857): preprotein translocase subunit SecE [K03073]
secF (ECD_00357): preprotein translocase subunit SecF [K03074]
secG (ECD_03040): preprotein translocase subunit SecG [K03075]
secY (ECD_03151): preprotein translocase subunit SecY [K03076]
ffh (ECD_02499): Signal Recognition Particle (SRP) component with 4.5S RNA (ffs) [K03106; EC 3.6.5.4]
ftsY (ECD_03313): fused signal recognition particle receptor [K03110]
tatA (ECD_03729): sec-independent protein translocase protein TatA [K03116]
tatB (ECD_03730): sec-independent protein translocase protein TatB [K03117]
tatC (ECD_03731): sec-independent protein translocase protein TatC [K03118]
yajC (ECD_00355): preprotein translocase subunit YajC [K03210]
yidC (ECD_03589): YidC/Oxa1 family membrane protein insertase [K03217]
tatE (ECD_00596): sec-independent protein translocase protein TatE [K03425]
tolC (ECD_02907): transport channel [K12340]
secM (ECD_00098): secretion monitor [K13301]
